TTC21A
Organism: Homo sapiens
Evidence: text mining, prediction, high-throughput screens or automatic expansion of pathway diagrams; not curated as such by hand
Identifier: Q8NDW8
Protein name: Tetratricopeptide repeat protein 21A

Text-mined or predicted regulation:
1. Transcription factors without a cited paper, each regulates transcription of TTC21A: CTCF, EGR1, ESR1, ETS1, FOXA1, GATA2, TFAP2C, ZNF263 [PAZAR, DoRothEA confidence D]; MAF, MNT, MYNN, TCF4 [ReMap, DoRothEA confidence D]